MapMan bin: Protein modification > phosphorylation > STE protein kinase superfamily > protein kinase (MAP3K-MEKK)
Species: Magnolia biondii
Database: MapMan bin assignment (PLAZA 5.0)
Identifier: 18.4.2.2
Parent bin: Protein modification > phosphorylation > STE protein kinase superfamily

Genes assigned to this bin (12):
- MBI03_g35244_MAGBIO
- MBI17_g05012_MAGBIO
- MBI14_g08059_MAGBIO
- MBI06_g29673_MAGBIO
- MBI16_g24710_MAGBIO
- MBI03_g11142_MAGBIO
- MBI18_g29413_MAGBIO
- MBI07_g34677_MAGBIO
- MBI16_g10340_MAGBIO
- MBI10_g43039_MAGBIO
- MBI06_g01051_MAGBIO
- MBI07_g42666_MAGBIO
